Organism: Amborella trichopoda
Source: MapMan bin assignment (PLAZA 5.0)

Genes assigned to this bin (1):
- ATR0605G061

MapMan bin: Lipid metabolism > fatty acid biosynthesis > plastidial fatty acid synthase (ptFAS) system > enoyl-ACP reductase (ER)
Identifier: 5.1.4.5
Parent bin: Lipid metabolism > fatty acid biosynthesis > plastidial fatty acid synthase (ptFAS) system
